A KEGG organism pathway
Organism: Gloeobacter kilaueensis (Prokaryotes > Bacteria > Cyanobacteriota > Gloeobacter)
Projected from a reference pathway through KEGG orthologs, so not all of it need apply to this organism.

## Reactions
  L-Selenocysteine => L-Alanine + Hydrogen selenide. L-Selenocysteine + Reduced acceptor <=> Hydrogen selenide + L-Alanine + Acceptor (R03599, EC 4.4.1.16). Catalysed by cysteine desulfurase / selenocysteine lyase: sufS (GKIL_1933).
  Selenate => Adenylyl selenate. ATP + Selenate <=> Diphosphate + Adenylyl selenate (R04929, EC 2.7.7.4). Catalysed by sulfate adenylyltransferase: met3 (GKIL_3892).
  Se-Methyl-L-selenocysteine => Methaneselenol. Se-Methyl-L-selenocysteine + H2O <=> Pyruvate + Ammonia + Methaneselenol (R09366, EC 4.4.1.1). Catalysed by cystathionine gamma-lyase: GKIL_3015.
  Selenohomocysteine => L-Selenomethionine. Selenohomocysteine + 5-Methyltetrahydropteroyltri-L-glutamate <=> L-Selenomethionine + Tetrahydropteroyltri-L-glutamate (R09365, EC 2.1.1.13). Catalysed by 5-methyltetrahydrofolate--homocysteine methyltransferase: metH (GKIL_0991).
  L-Selenomethionine => Methaneselenol. L-Selenomethionine + H2O <=> Methaneselenol + Ammonia + 2-Oxobutanoate (R04770, EC 4.4.1.1). Catalysed by cystathionine gamma-lyase: GKIL_3015.
  L-Selenomethionine => Selenomethionyl-tRNA(Met). ATP + L-Selenomethionine + tRNA(Met) <=> AMP + Diphosphate + Selenomethionyl-tRNA(Met) (R04773, EC 6.1.1.10). Catalysed by methionyl-tRNA synthetase: metG (GKIL_1261).
  Selenite => Hydrogen selenide. Hydrogen selenide + 3 NADP+ + 3 H2O <=> Selenite + 3 NADPH + 5 H+ (R03596, EC 1.8.1.9). Catalysed by thioredoxin reductase (NADPH): trxB (GKIL_3537), trxB (GKIL_2092), trxB (GKIL_2498), trxB (GKIL_2947).
  Methylselenic acid => Methaneselenol. 2 NADPH + 2 H+ + Methylselenic acid <=> 2 NADP+ + 2 H2O + Methaneselenol (R09372, EC 1.8.1.9). Catalysed by thioredoxin reductase (NADPH): trxB.

The pathway described above: Selenocompound metabolism - Gloeobacter kilaueensis
KEGG pathway glj00450
Class: Metabolism > Metabolism of other amino acids
